Organism: Salvia bowleyana
Source: MapMan bin assignment (PLAZA 5.0)

Genes assigned to this bin (1):
- SalBow3G2709

MapMan bin: Protein modification > phosphorylation > CMGC protein kinase superfamily > CDK protein kinase families > protein kinase (CDKC)
Identifier: 18.4.3.1.3
Parent bin: Protein modification > phosphorylation > CMGC protein kinase superfamily > CDK protein kinase families
